# IL-17 signaling pathway - Vulpes vulpes (red fox)
KEGG pathway vvp04657
Organism: Vulpes vulpes (red fox) (Eukaryotes > Animals > Mammals > Carnivora)
Derived from the reference map by orthology, which does not show that the pathway is active here.
Class: Organismal Systems > Immune system

The interleukin 17 (IL-17) family, a subset of cytokines consisting of IL-17A-F, plays crucial roles in both acute and chronic inflammatory responses. IL-17A, the hallmark cytokine of the newly defined T helper 17 (TH17) cell subset, has important roles in protecting the host against extracellular pathogens, but also promotes inflammatory pathology in autoimmune disease, whereas IL-17F is mainly involved in mucosal host defense mechanisms. IL-17E (IL-25) is an amplifier of Th2 immune responses. IL-17C has biological functions similar to those of IL-17A. The functions of IL-17B and IL-17D remain largely elusive. The IL-17 family signals via their correspondent receptors and activates downstream pathways that include NF-kappaB, MAPKs and C/EBPs to induce the expression of antimicrobial peptides, cytokines and chemokines. The receptor proximal adaptor Act1 (an NF-kappaB activator 1) is considered as the master mediator in IL-17A signaling. It is likely that Act1 is a common signal adaptor also shared by other members mediated signalings in this family.

## Interactions and regulation (reference wiring, genes placed by orthology)
* Key: -> activation, -| inhibition, => induced expression, =| repressed expression, --- binding, -+- dissociation, ..> indirect effect, -/- lost interaction, ... state change.
* IL25 -> the complex of IL17RA + IL17RB
* the complex of IL17RA + IL17RB -> TRADD; the complex of TRAF6 + TRAF3IP2
* TRADD -> FADD
* FADD -> CASP3/CASP8
* the complex of TRAF6 + TRAF3IP2 -> NFKB1/RELA; FOS group (FOS, FOSB, JUN, JUND, FOSL1) (indirect effect)
* FOS group => IL4; IL5; IL13; CCL17
* NFKB1/RELA => IL4; IL5; IL13; CCL17
* TRAF3IP2 -> IL17A; IL17RA
* IL17A -> the complex of IL17RA + IL17RC
* the complex of IL17RA + IL17RC -> MAPK1/MAPK3; GSK3B (indirect effect)
* the complex of IL17RA + IL17RC --- TRAF3IP2
* TRAF3IP2 -> the complex of TRAF5 + TRAF2
* TRAF3IP2 -> TRAF6 (ubiquitination)
* TRAF6 -> the complex of MAP3K7 + TAB3 + TAB2; CEBPB
* TRAF6 -> MAPK14 group (MAPK14, MAPK13, MAPK12, MAPK11, MAPK9, MAPK8, MAPK10, MAPK1, MAPK3, MAPK6, MAPK4, MAPK7, MAPK15) (indirect effect)
* the complex of MAP3K7 + TAB3 + TAB2 -> the complex of IKBKB + CHUK + IKBKG (phosphorylation)
* the complex of IKBKB + CHUK + IKBKG phosphorylates NFKBIA
* MAPK14 group -> FOS group
* FOS group => CXCL8; CXCL10; 112918107 [CCL2]; 112918106 [CCL7]; CCL20; IL6; TNF; PTGS2; CSF3; CSF2; MUC5AC/MUC5B; S100A8; S100A9; LCN2; MMP1; 112925877 [MMP3]; MMP9; MMP13
* CEBPB => CXCL8; CXCL10; 112918107 [CCL2]; 112918106 [CCL7]; CCL20; IL6; TNF; PTGS2; CSF3; CSF2; MUC5AC/MUC5B; S100A8; S100A9; LCN2; MMP1; 112925877 [MMP3]; MMP9; MMP13
* the complex of TRAF5 + TRAF2 -> ELAVL1/112912812 [ELAVL1]
* the complex of TRAF5 + TRAF2 -| SRSF1
* GSK3B -| CEBPB (phosphorylation)
* MAPK1/MAPK3 -| CEBPB (phosphorylation)
* TRAF3 -| the complex of IL17RA + IL17RC
* the complex of TNFAIP3 + ANAPC5 -| TRAF6
* the complex of TNFAIP3 + ANAPC5 --- the complex of IL17RA + IL17RC
* TBK1 -| TRAF3IP2 (phosphorylation)
* NFKB1/RELA => CXCL8; CXCL10; 112918107 [CCL2]; 112918106 [CCL7]; CCL20; IL6; TNF; PTGS2; CSF3; CSF2; MUC5AC/MUC5B; S100A8; S100A9; LCN2; MMP1; 112925877 [MMP3]; MMP9; MMP13
* NFKB1/RELA -+- NFKBIA
* IL17F -> the complex of IL17RA + IL17RC
* TRAF4 -| TRAF3IP2
* IKBKE -> TRAF3IP2 (phosphorylation)
* USP25 -| TRAF6; the complex of TRAF5 + TRAF2
* the complex of IL17RA + IL17RE -> the complex of TRAF6 + TRAF3IP2
* the complex of TRAF6 + TRAF3IP2 -> NFKB1/RELA; FOS group (indirect effect)
* FOS group => IL1B; IFNG
* NFKB1/RELA => IL1B; IFNG
* IL17B -> IL17RB
* IL17RB -> the complex of TRAF6 + TRAF3IP2
* the complex of TRAF6 + TRAF3IP2 -> NFKB1/RELA; FOS group (indirect effect)

## Genes
* MMP1 (112925907): LOW QUALITY PROTEIN: interstitial collagenase-like [K01388; EC 3.4.24.7]
* 112925877: stromelysin-1 [K01394; EC 3.4.24.17]
* MMP9 (112931929): matrix metalloproteinase-9 [K01403; EC 3.4.24.35]
* CASP3 (112934766): caspase-3 isoform X1 [K02187; EC 3.4.22.56]
* FADD (112924009): FAS-associated death domain protein [K02373]
* NFKB1 (112908352): nuclear factor NF-kappa-B p105 subunit isoform X1 [K02580]
* GSK3B (112913469): glycogen synthase kinase-3 beta isoform X1 [K03083; EC 2.7.11.26]
* TNF (112913803): tumor necrosis factor [K03156]
* TRADD (112929410): tumor necrosis factor receptor type 1-associated DEATH domain protein isoform X1 [K03171]
* TRAF2 (112906881): TNF receptor-associated factor 2 [K03173; EC 2.3.2.27]
* TRAF3 (112930285): TNF receptor-associated factor 3 isoform X1 [K03174]
* TRAF6 (112930471): TNF receptor-associated factor 6 [K03175; EC 2.3.2.27]
* ANAPC5 (112935185): anaphase-promoting complex subunit 5 [K03352]
* HSP90AB1 (112914033): LOW QUALITY PROTEIN: heat shock protein HSP 90-beta [K04079]
* HSP90AA1 (112930276): heat shock protein HSP 90-alpha [K04079]
* MAPK1 (112907501): mitogen-activated protein kinase 1 [K04371; EC 2.7.11.24]
* MAPK3 (112929340): mitogen-activated protein kinase 3 [K04371; EC 2.7.11.24]
* FOS (112927292): proto-oncogene c-Fos [K04379]
* CASP8 (112922873): caspase-8 [K04398; EC 3.4.22.61]
* TAB2 (112919509): TGF-beta-activated kinase 1 and MAP3K7-binding protein 2 [K04404]
* MAP3K7 (112923157): mitogen-activated protein kinase kinase kinase 7 isoform X1 [K04427; EC 2.7.11.25]
* MAPK9 (112911881): mitogen-activated protein kinase 9 isoform X1 [K04440; EC 2.7.11.24]
* MAPK8 (112913098): mitogen-activated protein kinase 8 isoform X1 [K04440; EC 2.7.11.24]
* MAPK10 (112919676): mitogen-activated protein kinase 10 isoform X1 [K04440; EC 2.7.11.24]
* MAPK14 (112913931): mitogen-activated protein kinase 14 isoform X1 [K04441; EC 2.7.11.24]
* MAPK13 (112913932): mitogen-activated protein kinase 13 isoform X1 [K04441; EC 2.7.11.24]
* MAPK12 (112935862): mitogen-activated protein kinase 12 [K04441; EC 2.7.11.24]
* MAPK11 (112935863): mitogen-activated protein kinase 11 [K04441; EC 2.7.11.24]
* JUN (112926091): LOW QUALITY PROTEIN: transcription factor AP-1 [K04448]
* JUND (112913089): transcription factor jun-D [K04449]
* MAPK7 (112924943): mitogen-activated protein kinase 7 [K04464; EC 2.7.11.24]
* CHUK (112914804): inhibitor of nuclear factor kappa-B kinase subunit alpha isoform X1 [K04467; EC 2.7.11.10]
* FOSL1 (112924239): fos-like antigen 1 [K04502]
* IL1B (112916797): interleukin-1 beta [K04519]
* IFNG (112922237): interferon gamma [K04687]
* NFKBIA (112935347): NF-kappa-B inhibitor alpha [K04734]
* RELA (112924254): transcription factor p65 isoform X1 [K04735]
* IL17RA (112917608): interleukin-17 receptor A [K05164]
* IL17RB (112910048): interleukin 17 receptor B [K05165]
* IL17RC (112933664): interleukin 17 receptor C [K05166]
* IL17RE (112933662): interleukin 17 receptor E [K05168]
* IL6 (112915865): interleukin-6 [K05405]
* TBK1 (112922304): serine/threonine-protein kinase TBK1 isoform X1 [K05410; EC 2.7.11.10]
* CSF3 (112918043): granulocyte colony-stimulating factor [K05423]
* CSF2 (112917041): granulocyte-macrophage colony-stimulating factor [K05427]
* IL5 (112917083): interleukin 5 [K05428]
* IL4 (112917033): interleukin 4 [K05430]
* IL13 (112917155): interleukin 13 [K05435]
* IL17A (112914235): interleukin 17A [K05489]
* IL17B (112928777): interleukin 17B [K05490]
* IL17D (112918513): interleukin-17D [K05492]
* IL25 (112926471): interleukin 17E [K05493]
* IL17F (112914192): interleukin 17F [K05494]
* 112918106: C-C motif chemokine 7 [K05509]
* MAPK6 (112916077): mitogen-activated protein kinase 6 [K06855; EC 2.7.11.24]
* MAPK4 (112925329): mitogen-activated protein kinase 4 isoform X1 [K06855; EC 2.7.11.24]
* IKBKB (112916156): inhibitor of nuclear factor kappa-B kinase subunit beta isoform X1 [K07209; EC 2.7.11.10]
* IKBKG (112911512): NF-kappa-B essential modulator isoform X1 [K07210]
* IKBKE (112914364): inhibitor of nuclear factor kappa-B kinase subunit epsilon isoform X1 [K07211; EC 2.7.11.10]
* MMP13 (112925938): matrix metalloproteinase-13 (collagenase 3) [K07994; EC 3.4.24.-]
* FOSB (112931390): protein FosB [K09029]
* HSP90B1 (112930659): endoplasmin [K09487]
* TRAF4 (112933128): TNF receptor-associated factor 4 [K09848]
* TRAF5 (112907150): TNF receptor-associated factor 5 isoform X1 [K09849]
* CXCL8 (112909246): interleukin-8 [K10030]
* CEBPB (112931885): CCAAT/enhancer binding protein (C/EBP), beta [K10048]
* USP25 (112917659): ubiquitin carboxyl-terminal hydrolase 25 isoform X1 [K11849; EC 3.4.19.12]
* TNFAIP3 (112919472): tumor necrosis factor alpha-induced protein 3 isoform X1 [K11859; EC 3.4.19.12]
* PTGS2 (112921830): prostaglandin G/H synthase 2 [K11987; EC 1.14.99.1]
* CXCL10 (112915626): C-X-C motif chemokine 10 [K12671]
* TAB3 (112919091): TAK1-binding protein 3 [K12793]
* SRSF1 (112917914): serine/arginine-rich splicing factor 1 [K12890]
* ELAVL1 (112909757): ELAV-like protein 1 [K13088]
* 112912812: ELAV-like protein 1 [K13088]
* MUC5AC (112923993): mucin-5 [K13908]
* MUC5B (112923994): mucin-5 [K13908]
* 112918107: C-C motif chemokine 2 [K14624]
* CCL20 (112925442): C-C motif chemokine 20 [K14625]
* MAPK15 (112911189): mitogen-activated protein kinase 15 [K19603; EC 2.7.11.24]
* CCL17 (112929645): C-C motif chemokine 17 [K21083]
* TRAF3IP2 (112925184): adaptor protein CIKS [K21124]
* S100A8 (112918750): protein S100-A8 [K21127]
* S100A9 (112918748): protein S100-A9 [K21128]
* LCN2 (112927833): lipocalin 2 [K21129]
